Organism: Scardovia inopinata JCM 12537, genome GCF_001042695.1 (Actinomycetota); 3 of 16 orthologous groups of one pathway present.

- SdhA, Succinate dehydrogenase, flavoprotein subunit (COG1053; EC 1.3.5.1): SCIP_RS04765 (WP_081442856.1, 748 aa)
  a quinone + succinate = fumarate + a quinol
- SdhB/FrdB, Succinate dehydrogenase, Fe-S protein subunit (COG0479; EC 1.3.5.1): SCIP_RS04770 (WP_081442855.1, 430 aa)
  a quinone + succinate = fumarate + a quinol
- Mdh, Malate dehydrogenase (COG0039; EC 1.1.1.37): SCIP_RS03230 (WP_006293086.1, 305 aa), SCIP_RS05000 (WP_006293804.1, 320 aa)
  (S)-malate + NAD(+) = oxaloacetate + NADH + H(+)
Not found in this genome: GltA (COG0372), AcnA (COG1048), AcnB (COG1049), Icd (COG0538), IcdM (COG2838), LeuB (COG0473), SucA (COG0567), SucD (COG0074), SucC (COG0045), TtdA (COG1951), FumA (COG1838), FumC (COG0114), AllD (COG2055)

Pathway or system: TCA cycle.
